Organism: Morella rubra. Proteins placed by automatic annotation (unreviewed entries).

Member: alanine--glyoxylate transaminase (EC 2.6.1.44); glycine transaminase (EC 2.6.1.4). Genes: CJ030_MR7G004120 (A0A6A1V7I9)
  glyoxylate + L-alanine = glycine + pyruvate [RHEA:24248]
  glycine + 2-oxoglutarate = glyoxylate + L-glutamate [RHEA:14089]
Other members. Genes: CJ030_MR3G026157 (A0A6A1W2D5)

Pathway: C4 acid pathway (photosynthesis) in Morella rubra.
